Toluene degradation - Polaromonas sp. JS666
KEGG pathway pol00623
Organism: Polaromonas sp. JS666 (Prokaryotes > Bacteria > Betaproteobacteria > Polaromonas)
Genes are placed on KEGG's reference pathway by orthology. The organism may not use every step.
Class: Metabolism > Xenobiotics biodegradation and metabolism

Reactions
  Benzaldehyde => Benzoate. Benzaldehyde + NAD+ + H2O <=> Benzoate + NADH + H+ (R01419, EC 1.2.1.28). Catalysed by benzaldehyde dehydrogenase (NAD): Bpro_4519, Bpro_0128.
  3-Hydroxybenzaldehyde => 3-Hydroxybenzoate. 3-Hydroxybenzaldehyde + NAD+ + H2O <=> 3-Hydroxybenzoate + NADH + H+ (R07667, EC 1.2.1.28). Catalysed by benzaldehyde dehydrogenase (NAD): Bpro_4519, Bpro_0128.
  4-Hydroxybenzaldehyde => 4-Hydroxybenzoate. 4-Hydroxybenzaldehyde + NAD+ + H2O <=> 4-Hydroxybenzoate + NADH + H+ (R01293, EC 1.2.1.28). Catalysed by benzaldehyde dehydrogenase (NAD): Bpro_4519, Bpro_0128.
  3-Methyl-cis,cis-hexadienedioate => 4-Methylmuconolactone. 4-Methylmuconolactone <=> 3-Methyl-cis,cis-hexadienedioate (R05300, EC 5.5.1.1). Catalysed by muconate cycloisomerase: Bpro_4404.
  3-Methyl-cis,cis-hexadienedioate <=> 3-Methylmuconolactone (R09229, EC 5.5.1.1). Catalysed by muconate cycloisomerase: Bpro_4404.
  3-Chloro-2-methyldienelactone => 3-Chloro-2-methylmaleylacetate. 3-Chloro-2-methyldienelactone + H2O <=> 3-Chloro-2-methylmaleylacetate (R09220, EC 3.1.1.45). Catalysed by carboxymethylenebutenolidase: Bpro_2724, Bpro_0241, Bpro_1733.
  2-Chloro-5-methyl-cis-dienelactone => 2-Chloro-5-methylmaleylacetate. 2-Chloro-5-methyl-cis-dienelactone + H2O <=> 2-Chloro-5-methylmaleylacetate (R09222, EC 3.1.1.45). Catalysed by carboxymethylenebutenolidase: Bpro_2724, Bpro_0241, Bpro_1733.
  2-Chloro-5-methylmaleylacetate => 5-Methylmaleylacetate. 2-Chloro-5-methylmaleylacetate + NADH + H+ <=> 5-Methylmaleylacetate + NAD+ + Hydrochloric acid (R09223, EC 1.3.1.32). Catalysed by maleylacetate reductase: Bpro_2063.
  5-Methylmaleylacetate => 2-Methyl-3-oxoadipate. 5-Methylmaleylacetate + NADH + H+ <=> 2-Methyl-3-oxoadipate + NAD+ (R09224, EC 1.3.1.32). Catalysed by maleylacetate reductase: Bpro_2063.
